Cryptococcus neoformans var. grubii H99 (sysyboom/iCNG99): Phenylalanine, tyrosine and tryptophan biosynthesis
Organism: Cryptococcus neoformans
24 reactions and 18 genes.

1. L-Phenylalanine:2-oxoglutarate aminotransferase (R00694_c), EC 2.6.1.1, 2.6.1.5, 2.6.1.9, 2.6.1.57
   L-Phenylalanine + 2-Oxoglutarate ⇌ Phenylpyruvate + L-Glutamate  (cytoplasm)
   Genes: CNAG_06555 or CNAG_06088 or CNAG_06026 or CNAG_03812 or CNAG_03808 or CNAG_05676 or CNAG_03828
   Note: homology;annotation;merlin

2. L-tyrosine:2-oxoglutarate aminotransferase (R00734_c), EC 2.6.1.1, 2.6.1.5, 2.6.1.9, 2.6.1.57
   L-Tyrosine + 2-Oxoglutarate ⇌ L-Glutamate + 3-(4-Hydroxyphenyl)pyruvate  (cytoplasm)
   Genes: CNAG_06555 or CNAG_06088 or CNAG_06026 or CNAG_03812 or CNAG_03808 or CNAG_05676 or CNAG_03828
   Note: homology;annotation;merlin

3. Prephenate hydro-lyase (decarboxylating) (R01373_c), EC 4.2.1.51
   Prephenate + H+ ⇌ Phenylpyruvate + H2O + CO2  (cytoplasm)
   Note: biomassgapfill

4. L-Phenylalanine:2-oxoglutarate aminotransferase (R00694_m), EC 2.6.1.1, 2.6.1.5, 2.6.1.9, 2.6.1.57
   L-Phenylalanine + 2-Oxoglutarate ⇌ Phenylpyruvate + L-Glutamate  (mitochondria)
   Genes: CNAG_06555 or CNAG_06088 or CNAG_06026 or CNAG_03812 or CNAG_03808 or CNAG_05676 or CNAG_03828
   Note: homology;annotation;merlin

5. L-tyrosine:2-oxoglutarate aminotransferase (R00734_m), EC 2.6.1.1, 2.6.1.5, 2.6.1.9, 2.6.1.57
   L-Tyrosine + 2-Oxoglutarate ⇌ L-Glutamate + 3-(4-Hydroxyphenyl)pyruvate  (mitochondria)
   Genes: CNAG_06555 or CNAG_06088 or CNAG_06026 or CNAG_03812 or CNAG_03808 or CNAG_05676 or CNAG_03828
   Note: homology;annotation;merlin

6. N-(5-Phospho-beta-D-ribosyl)anthranilate ketol-isomerase (R03509_c), EC 5.3.1.24
   N-(5-Phospho-D-ribosyl)anthranilate → 1-(2-Carboxyphenylamino)-1-deoxy-D-ribulose 5-phosphate  (cytoplasm)
   Genes: CNAG_04501
   Note: homology;annotation

7. 1-(2-Carboxyphenylamino)-1-deoxy-D-ribulose-5-phosphate carboxy-lyase(cyclizing) (R03508_c), EC 4.1.1.48
   H+ + 1-(2-Carboxyphenylamino)-1-deoxy-D-ribulose 5-phosphate → Indoleglycerol phosphate + H2O + CO2  (cytoplasm)
   Genes: CNAG_04501
   Note: homology;annotation

8. (1S,2R)-1-C-(indol-3-yl)glycerol 3-phosphate D-glyceraldehyde-3-phosphate-lyase (R02340_c), EC 4.1.2.8, 4.2.1.20
   Indoleglycerol phosphate ⇌ Indole + D-Glyceraldehyde 3-phosphate  (cytoplasm)
   Genes: CNAG_00649
   Note: homology;merlin

9. L-serine hydro-lyase (adding indole; L-tryptophan-forming) (R00674_c), EC 4.2.1.20, 4.2.1.122
   L-Serine + Indole → L-Tryptophan + H2O  (cytoplasm)
   Genes: CNAG_00649
   Note: homology;merlin

10. L-serine hydro-lyase [adding 1-C-(indol-3-yl)glycerol 3-phosphate; L-tryptophan and glyceraldehyde-3-phosphate-forming] (R02722_c), EC 4.2.1.20
   L-Serine + Indoleglycerol phosphate → L-Tryptophan + H2O + D-Glyceraldehyde 3-phosphate  (cytoplasm)
   Genes: CNAG_00649
   Note: homology;annotation;merlin

11. Phosphoenolpyruvate:D-erythrose-4-phosphate C-(1-carboxyvinyl)transferase (phosphate hydrolysing, 2-carboxy-2-oxoethyl-forming) (R01826_c), EC 2.5.1.54
   Phosphoenolpyruvate + H2O + D-Erythrose 4-phosphate ⇌ Orthophosphate + 2-Dehydro-3-deoxy-D-arabino-heptonate 7-phosphate  (cytoplasm)
   Genes: CNAG_01400 or CNAG_02796 or CNAG_04951
   Note: homology;annotation

12. 2-Dehydro-3-deoxy-D-arabino-heptonate 7-phosphate phosphate-lyase (cyclyzing) (R03083_c), EC 4.2.3.4
   2-Dehydro-3-deoxy-D-arabino-heptonate 7-phosphate → Orthophosphate + 3-Dehydroquinate  (cytoplasm)
   Genes: CNAG_03701
   Note: homology;annotation

13. 3-Dehydroquinate hydro-lyase (R03084_c), EC 4.2.1.10
   3-Dehydroquinate ⇌ H2O + 3-Dehydroshikimate  (cytoplasm)
   Genes: CNAG_03701
   Note: homology;annotation

14. Shikimate:NADP+ 3-oxidoreductase (R02413_c), EC 1.1.1.25, 1.1.1.282
   NADPH + H+ + 3-Dehydroshikimate → Shikimate + NADP+  (cytoplasm)
   Genes: CNAG_03701
   Note: homology;annotation

15. ATP:shikimate 3-phosphotransferase (R02412_c), EC 2.7.1.71
   Shikimate + ATP → Shikimate 3-phosphate + H+ + ADP  (cytoplasm)
   Genes: CNAG_03701
   Note: homology;annotation

16. phosphoenolpyruvate:3-phosphoshikimate 5-O-(1-carboxyvinyl)-transferase (R03460_c), EC 2.5.1.19
   Shikimate 3-phosphate + Phosphoenolpyruvate ⇌ Orthophosphate + 5-O-(1-Carboxyvinyl)-3-phosphoshikimate  (cytoplasm)
   Genes: CNAG_03701
   Note: homology;annotation

17. 5-O-(1-Carboxyvinyl)-3-phosphoshikimate phosphate-lyase (chorismate-forming) (R01714_c), EC 4.2.3.5
   5-O-(1-Carboxyvinyl)-3-phosphoshikimate → Orthophosphate + Chorismate  (cytoplasm)
   Genes: CNAG_05623
   Note: homology;annotation

18. chorismate pyruvate-lyase (amino-accepting; anthranilate-forming) (R00985_c), EC 4.1.3.27
   Chorismate + Ammonia → Pyruvate + H2O + H+ + Anthranilate  (cytoplasm)
   Genes: CNAG_06679 or CNAG_04501
   Note: homology;annotation

19. N-(5-Phospho-D-ribosyl)anthranilate:pyrophosphate phosphoribosyl-transferase (R01073_c), EC 2.4.2.18
   N-(5-Phospho-D-ribosyl)anthranilate + Diphosphate ⇌ Anthranilate + 5-Phospho-alpha-D-ribose 1-diphosphate  (cytoplasm)
   Genes: CNAG_00811
   Note: homology;annotation

20. Chorismate pyruvate-lyase (amino-accepting) (R00986_c), EC 4.1.3.27
   L-Glutamine + Chorismate → Pyruvate + L-Glutamate + Anthranilate  (cytoplasm)
   Genes: CNAG_06679 or CNAG_04501
   Note: homology;annotation

21. Chorismate pyruvatemutase (R01715_c), EC 5.4.99.5
   Chorismate ⇌ Prephenate  (cytoplasm)
   Genes: CNAG_06072
   Note: homology;annotation

22. Prephenate:NADP+ oxidoreductase(decarboxylating) (R01730_c), EC 1.3.1.13
   Prephenate + NADP+ → NADPH + CO2 + 3-(4-Hydroxyphenyl)pyruvate  (cytoplasm)
   Genes: CNAG_01997
   Note: homology;annotation

23. Phosphoenolpyruvate:D-erythrose-4-phosphate C-(1-carboxyvinyl)transferase (phosphate hydrolysing, 2-carboxy-2-oxoethyl-forming) (R01826_m), EC 2.5.1.54
   Phosphoenolpyruvate + H2O + D-Erythrose 4-phosphate ⇌ Orthophosphate + 2-Dehydro-3-deoxy-D-arabino-heptonate 7-phosphate  (mitochondria)
   Genes: CNAG_01400 or CNAG_02796 or CNAG_04951
   Note: homology;annotation

24. Phosphoenolpyruvate:D-erythrose-4-phosphate C-(1-carboxyvinyl)transferase (phosphate hydrolysing, 2-carboxy-2-oxoethyl-forming) (R01826_n), EC 2.5.1.54
   Phosphoenolpyruvate + H2O + D-Erythrose 4-phosphate ⇌ Orthophosphate + 2-Dehydro-3-deoxy-D-arabino-heptonate 7-phosphate  (nucleus)
   Genes: CNAG_01400 or CNAG_02796 or CNAG_04951
   Note: homology;annotation

Genes: CNAG_06679, CNAG_04501, CNAG_06555, CNAG_06088, CNAG_06026, CNAG_03812, CNAG_03808, CNAG_05676, CNAG_03828, CNAG_06072, CNAG_05623, CNAG_03701, CNAG_01997, CNAG_01400, CNAG_02796, CNAG_04951, CNAG_00811, CNAG_00649